Receptor: AGER
Organism: Equus caballus

Ligands in cell-cell communication lists:
- APP: listed by ConnectomeDB2025; inferred from the human pair; PMID 8751438
- HMGB1 (High mobility group protein B1): listed by ConnectomeDB2025; inferred from the human pair; PMID 7592757
- ITGAX: listed by ConnectomeDB2025; inferred from the human pair; PMID 14623906
- ITGB2: listed by ConnectomeDB2025; inferred from the human pair; PMID 14623906
- S100A1: listed by ConnectomeDB2025; inferred from the human pair; PMID 29444082
- S100A4: listed by ConnectomeDB2025; inferred from the human pair; PMID 16948116
- S100A7: listed by ConnectomeDB2025; inferred from the human pair; PMID 22783409
- S100A8: listed by ConnectomeDB2025; inferred from the human pair; PMID 28504650
- S100A9: listed by ConnectomeDB2025; inferred from the human pair; PMID 28504650
- S100B: listed by ConnectomeDB2025; inferred from the human pair; PMID 23729438, 25945582